CDP-diacylglycerol degradation in Chromobacterium violaceum

Class: Phospholipid metabolism. Proteins placed by automatic annotation (unreviewed entries).

Sub-pathway: phosphatidate from CDP-diacylglycerol
Step 1 of 1: CDP-diacylglycerol diphosphatase (EC 3.6.1.26). Genes: CBW21_02305 (A0A202BF68)
  a CDP-1,2-diacyl-sn-glycerol + H2O = a 1,2-diacyl-sn-glycero-3-phosphate + CMP + 2 H(+) [RHEA:15221]
